Organism: Haloferax mucosum ATCC BAA-1512. Proteins placed by automatic annotation (unreviewed entries).

Sub-pathway: UDP from UMP (UMPK route)
Step 1 of 1: UMP kinase (EC 2.7.4.22). Genes: pyrH (C440_12354, M0I7V9)
  UMP + ATP = UDP + ADP [RHEA:24400]

Sub-pathway: CTP from UDP
Step 2 of 2: CTP synthase (glutamine hydrolyzing) (EC 6.3.4.2). Genes: pyrG (C440_10588, M0IBD7)
  UTP + L-glutamine + ATP + H2O = CTP + L-glutamate + ADP + phosphate + 2 H(+) [RHEA:26426]
  L-glutamine + H2O = L-glutamate + NH4(+) [RHEA:15889]
  UTP + NH4(+) + ATP = CTP + ADP + phosphate + 2 H(+) [RHEA:16597]

Pathway: CTP biosynthesis via de novo pathway (pyrimidine metabolism) in Haloferax mucosum ATCC BAA-1512.
